Cationic antimicrobial peptide (CAMP) resistance - Neisseria gonorrhoeae NCCP11945
KEGG pathway ngk01503
Organism: Neisseria gonorrhoeae NCCP11945 (Prokaryotes > Bacteria > Betaproteobacteria > Neisseria)
Genes are placed on KEGG's reference pathway by orthology. The organism may not use every step.
Class: Human Diseases > Drug resistance: antimicrobial

Cationic antimicrobial peptides (CAMPs) play an important role in host defense against microbial infection and are key components of the innate immune response. These are found among all classes of life ranging from prokaryotes to humans. In addition to the natural peptides, thousands of synthetic variants have been produced. CAMPs weaken the integrity of the bacterial inner and outer membranes and subsequently kill bacterial cells. On the other hand, bacteria have developed a number of mechanisms against CAMPs. These resistance mechanisms include decreased affinity to CAMPs by substitution of anionic cell surface constituents with cationic molecules; biosynthesis and crosslinking of cell envelope components; external trapping mechanisms that bind or neutralize the CAMPs by direct secretion of proteins, or the release of CAMPs binding molecules from the host cell surface; membrane efflux pumps; and production of peptidases.

## Interactions and regulation (reference wiring, genes placed by orthology)
* NGK_1598 [acrA] binds NGK_1597 [acrB].
* NGK_2468 [lpxA] activates KDO2-lipid A.

## Genes
* NGK_1498: YhbX/YhjW/YijP/YjdB family protein [K03760; EC 2.7.8.43]
* NGK_1784: putative amidase [K01448; EC 3.5.1.28]
* NGK_0184: putative serine protease [K04771; EC 3.4.21.107]
* NGK_2116: putative thiol:disulphide interchange protein [K03673; EC 1.8.4.15]
* NGK_1838: DsbA [K03673; EC 1.8.4.15]
* NGK_1385: putative peptidyl-prolyl cis-trans isomerase A [K03767; EC 5.2.1.8]
* NGK_1598: antibiotic resistance efflux pump component [K03585]
* NGK_1597: antibiotic resistance efflux pump component [K18138]
* NGK_2468: UDP-N-acetylglucosamine acyltransferase [K00677; EC 2.3.1.129]
